A KEGG organism pathway
Organism: Planktomarina temperata (Prokaryotes > Bacteria > Alphaproteobacteria > Planktomarina)
Projected from a reference pathway through KEGG orthologs, so not all of it need apply to this organism.

Genes:
* rrsA (RCA23_c27420): 16S ribosomal RNA [K01977]
* rrsB (RCA23_c28440): 16S ribosomal RNA [K01977]
* rrlA (RCA23_c27390): 23S ribosomal RNA [K01980]
* rrlB (RCA23_c28410): 23S ribosomal RNA [K01980]
* rrfA (RCA23_c27380): 5S ribosomal RNA [K01985]
* rrfB (RCA23_c28400): 5S ribosomal RNA [K01985]
* rpsA (RCA23_c19990): 30S ribosomal protein S1 [K02945]
* rpsB (RCA23_c15970): 30S ribosomal protein S2 [K02967]
* rpsC (RCA23_c26080): 30S ribosomal protein S3 [K02982]
* rpsD (RCA23_c21050): 30S ribosomal protein S4 [K02986]
* rpsE (RCA23_c24050): 30S ribosomal protein S5 [K02988]
* rpsF (RCA23_c18110): 30S ribosomal protein S6 [K02990]
* rpsG (RCA23_c24220): 30S ribosomal protein S7 [K02992]
* rpsH (RCA23_c24080): 30S ribosomal protein S8 [K02994]
* rpsI (RCA23_c15430): 30S ribosomal protein S9 [K02996]
* rpsJ (RCA23_c24190): 30S ribosomal protein S10 [K02946]
* rpsK (RCA23_c23990): 30S ribosomal protein S11 [K02948]
* rpsL (RCA23_c24230): 30S ribosomal protein S12 [K02950]
* rpsM (RCA23_c24000): 30S ribosomal protein S13 [K02952]
* rpsN (RCA23_c24090): 30S ribosomal protein S14 [K02954]
* rpsO (RCA23_c28890): 30S ribosomal protein S15 [K02956]
* rpsP (RCA23_c29010): 30S ribosomal protein S16 [K02959]
* rpsQ (RCA23_c24130): 30S ribosomal protein S17 [K02961]
* rpsR (RCA23_c18120): 30S ribosomal protein S18 [K02963]
* rpsS (RCA23_c26060): 30S ribosomal protein S19 [K02965]
* rpsT (RCA23_c31060): 30S ribosomal protein S20 [K02968]
* rpsU1 (RCA23_c06170): ribsomal protein S21 [K02970]
* rpsU2 (RCA23_c13020): ribsomal protein S21 [K02970]
* rplA (RCA23_c27330): 50S ribosomal protein L1 [K02863]
* rplB (RCA23_c26050): 50S ribosomal protein L2 [K02886]
* rplC (RCA23_c24180): 50S ribosomal protein L3 [K02906]
* rplD (RCA23_c24170): 50S ribosomal protein L4 [K02926]
* rplE (RCA23_c24100): 50S ribosomal protein L5 [K02931]
* rplF (RCA23_c24070): 50S ribosomal protein L6 [K02933]
* rplI (RCA23_c18130): 50S ribosomal protein L9 [K02939]
* rplJ (RCA23_c27320): 50S ribosomal protein L10 [K02864]
* rplK (RCA23_c27340): 50S ribosomal protein L11 [K02867]
* rplL (RCA23_c27310): 50S ribosomal protein L7/L12 [K02935]
* rplM (RCA23_c15420): 50S ribosomal protein L13 [K02871]
* rplN (RCA23_c24120): 50S ribosomal protein L14 [K02874]
* rplO (RCA23_c24030): 50S ribosomal protein L15 [K02876]
* rplP (RCA23_c26090): 50S ribosomal protein L16 [K02878]
* rplQ (RCA23_c23970): 50S ribosomal protein L17 [K02879]
* rplR (RCA23_c24060): 50S ribosomal protein L18 [K02881]
* rplS (RCA23_c29040): 50S ribosomal protein L19 [K02884]
* rplT (RCA23_c06090): 50S ribosomal protein L20 [K02887]
* rplU (RCA23_c12710): 50S ribosomal protein L21 [K02888]
* rplV (RCA23_c26070): 50S ribosomal protein L22 [K02890]
* rplW (RCA23_c24160): 50S ribosomal protein L23 [K02892]
* rplX (RCA23_c24110): 50S ribosomal protein L24 [K02895]
* rplY (RCA23_c19910): 50S ribosomal protein L25 [K02897]
* RCA23_c12720: 50S ribosomal protein L27 [K02899]
* rpmB (RCA23_c01950): 50S ribosomal protein L28 [K02902]
* rpmC (RCA23_c24140): 50S ribosomal protein L29 [K02904]
* rpmD (RCA23_c24040): 50S ribosomal protein L30 [K02907]
* rpmE (RCA23_c29050): 50S ribosomal protein L31 [K02909]
* rpmI (RCA23_c06080): 50S ribosomal protein L35 [K02916]

The pathway described above: Ribosome - Planktomarina temperata
KEGG pathway ptp03010
Class: Genetic Information Processing > Translation
